Clusters of the STRING functional association network
Organism: Helianthus annuus

Mixed, incl. Cold-regulated 413 protein, and Calmodulin-binding: HAT22, MLO-6, ATHB-12, COR413-PM2, AT-HSFA6B, MLO6
Mixed, incl. Receptor-like cytosolic serine/threonine-protein kinase RBK1/2/STUNTED, and Domain present in VPS-27, Hrs and STAM: AXEP, A0A251RYJ3, A0A251S6Z2, A0A251SL43, BLH2, A0A251TFG7, A0A251TPI6, RBK1, A0A251TXK6, A0A251U9P5, A0A251UAG0, A0A251VCH8
Enolase C-terminal domain-like, and POX domain: AXEP, A0A251S6Z2, A0A251SL43, BLH2, A0A251TPI6, A0A251U9P5
Mixed, incl. Rhodanese-like domain-containing protein STR4-like, and Regulation of secondary shoot formation: MYB77, TROL, AT-TCP20, ATHB-1, TCP24, KNAT7
Zinc finger protein GIS3/ZFP5/ZFP6, and Helix-turn-helix motif: ZFP6, A0A251SEW3, A0A251SRT1, ATHB22, A0A251VAL5, A0A251VIA3
Mixed, incl. Homeobox-leucine zipper protein, class I, plant, and Putative transcription factor GTE, bromodomain: A0A251RN05, A0A251RU28, A0A251S7Z6, A0A251SC66, A0A251TZ44, A0A251U272, A0A251U6X7, A0A251U9Z0, A0A251UH17, A0A251VG29
Homeobox-leucine zipper protein, class I, plant, and SBP domain: A0A251RN05, A0A251SC66, A0A251U272, A0A251U9Z0, A0A251UH17
mRNA cleavage and polyadenylation specificity factor complex, and Fip1 motif: CPSF73-I, A0A251S403, ESP4, CPSF30, A0A251SE46, A0A251SNS1, A0A251TQQ6, CPSF160, A0A251UQJ1, FY
E2F Family, and GRAS domain family: DEL3, DEL2, A0A251SQB4, A0A251T772, A0A251UII1
mRNA 3-end processing by stem-loop binding and cleavage, and Pre-mRNA 3 end processing protein Pfs2-like: CPSF73-I, CPSF30, A0A251SNS1, CPSF160, FY
Mixed, incl. Abaxial cell fate specification, and Formation of anatomical boundary: KAN2, ATDTX1, AFP3, MS5, KAN, KNAT6, A0A251S4N6, HB-4, LSN, GIF2, WOX8, ARF4, MYB88, WOX5, SCRM2, A0A251SW96, A0A251SW97, A0A251SWX7, A0A251SXY1, ATHB-15, MUTE, DRNL, A0A251T316, PDR5, TCP4, YAB5, A0A251TSN8, ATPHAN, KAN4, PIF7, JAG, PIN3, A0A251U7W8, GIF3, A0A251UB60, AUX1, A0A251UEW9, YAB3, A0A251UMT5, AS2, A0A251USK2, A0A251UTA1, KN1, YUC8, AFO, CUC2, A0A251VF39, LHW, ATCKX6
Mixed, incl. Abaxial cell fate specification, and Formation of anatomical boundary: KAN2, ATDTX1, MS5, KAN, A0A251S4N6, HB-4, LSN, WOX8, ARF4, A0A251SW96, A0A251SW97, A0A251SWX7, A0A251SXY1, ATHB-15, YAB5, A0A251TSN8, ATPHAN, KAN4, A0A251U7W8, A0A251UB60, YAB3, A0A251UMT5, AS2, A0A251USK2, A0A251UTA1, KN1, AFO, A0A251VF39
Mixed, incl. Abaxial cell fate specification, and Formation of anatomical boundary: ATDTX1, KAN, A0A251S4N6, HB-4, LSN, WOX8, A0A251SW96, A0A251SW97, A0A251SWX7, A0A251SXY1, A0A251TSN8, ATPHAN, A0A251U7W8, A0A251UB60, YAB3, A0A251UMT5, AS2, A0A251USK2, A0A251UTA1, KN1, AFO, A0A251VF39
Mixed, incl. Abaxial cell fate specification, and The MEINOX region is comprised of two domains, KNOX1 and KNOX2. KNOX1 plays a role in suppressing target gene expression. KNOX2, essential for function, is thought to be necessary for homo-dimerisation PUBMED:11549765.: KAN, A0A251S4N6, LSN, A0A251SW97, A0A251SWX7, A0A251TSN8, ATPHAN, A0A251U7W8, A0A251UB60, YAB3, A0A251UMT5, AS2, A0A251USK2, A0A251UTA1, KN1, A0A251VF39
Mixed, incl. Abaxial cell fate specification, and YABBY protein: KAN, A0A251S4N6, LSN, A0A251SWX7, ATPHAN, A0A251U7W8, YAB3, A0A251UMT5, AS2, A0A251USK2, KN1
Polarity specification of adaxial/abaxial axis, and Flower morphogenesis: KAN, LSN, ATPHAN, YAB3, AS2, KN1
Mixed, incl. Transcription repressor KANADI, and Tetratricopeptide repeat protein POLLENLESS 3/SULFUR DEFICIENCY-INDUCED 1: KAN2, MS5, ARF4, ATHB-15, YAB5, KAN4
Mostly uncharacterized, incl. SS18 family, and Putative pre-16S rRNA nuclease: AFP3, KNAT6, GIF2, MYB88, WOX5, SCRM2, MUTE, DRNL, A0A251T316, PDR5, TCP4, PIF7, JAG, PIN3, GIF3, AUX1, A0A251UEW9, YUC8, CUC2, LHW, ATCKX6
Mixed, incl. SS18 family, and Putative pre-16S rRNA nuclease: KNAT6, GIF2, MYB88, WOX5, SCRM2, MUTE, DRNL, A0A251T316, TCP4, JAG, GIF3, AUX1, A0A251UEW9, CUC2, LHW
Mixed, incl. E3 ubiquitin-protein ligase SPL2-like, and Zinc finger protein JAGGED/STAMENLESS 1-like: KNAT6, A0A251T316, TCP4, JAG, AUX1, CUC2
Mixed, incl. SS18 family, and Putative pre-16S rRNA nuclease: GIF2, MYB88, SCRM2, MUTE, GIF3, A0A251UEW9
Mixed, incl. Ethylene-responsive binding factor-associated repression, and Oxygen oxidoreductase covalent FAD-binding site: AFP3, PDR5, PIF7, PIN3, YUC8, ATCKX6
Mixed, incl. Formation of anatomical boundary, and AT-hook motif nuclear-localized protein 15-29: PID-L, A0A251RPP4, AHL22, A0A251RWI8, A0A251S135, A0A251S826, CLV1, A0A251SGQ7, KAPP, PLL1, A0A251SXG2, A0A251T166, SOL2, WOX4, A0A251U4W5, A0A251U6A2, A0A251UEQ0, PIN1C, A0A251URV9, A0A251UX25, A0A251VAT2, ACR4-2, A0A251VDS3, A0A251VDX0, A0A251VE76, A0A251VPR1, CLV2
Mixed, incl. Receptor serine/threonine kinase binding, and Formation of anatomical boundary: PID-L, A0A251RPP4, A0A251RWI8, A0A251S135, CLV1, KAPP, PLL1, A0A251SXG2, A0A251T166, SOL2, WOX4, PIN1C, A0A251URV9, A0A251UX25, ACR4-2, A0A251VDX0, A0A251VPR1, CLV2
Mixed, incl. Flower morphogenesis, and WUSCHEL-related homeobox 4: CLV1, KAPP, PLL1, A0A251T166, WOX4, ACR4-2
Mixed, incl. Basal part of cell, and Specification of plant organ identity: PID-L, A0A251SXG2, PIN1C, A0A251URV9, A0A251VPR1
Auxin response factor domain, and Formation of anatomical boundary: A0A251S826, A0A251U4W5, A0A251U6A2, A0A251VAT2, A0A251VDS3, A0A251VE76
Mixed, incl. Meristem initiation, and Positive regulation of embryonic development: A0A251S393, A0A251S459, A0A251S914, A0A251SDC4, WUS, A0A251SQM1, JOIN, A0A251SX20, A0A251T2I7, A0A251TEA0, A0A251TM07, A0A251TMM8, A0A251TS75, A0A251TSJ3, UFO, LAS, A0A251UTG0, A0A251UTH5, A0A251UU48, A0A251UUB7, AIL5, A0A251V707, A0A251V9P8
Meristem initiation, and Protein WUSCHEL-like: A0A251SDC4, WUS, JOIN, A0A251T2I7, A0A251TM07, A0A251TMM8, UFO, LAS, A0A251UTG0, A0A251UU48, A0A251UUB7
Meristem initiation: A0A251SDC4, A0A251T2I7, A0A251TM07, LAS, A0A251UTG0, A0A251UU48
Mixed, incl. Protein WUSCHEL-like, and Meristem initiation: WUS, JOIN, A0A251TMM8, UFO, A0A251UUB7
Mixed, incl. Positive regulation of embryonic development, and Histone H4-R3 methylation: A0A251S393, A0A251S459, A0A251S914, A0A251SQM1, A0A251TEA0, A0A251TS75, AIL5
Mixed, incl. Transcription factor IBH1-like, and Helix-turn-helix motif: A0A251RKZ2, A0A251RNR0, A0A251S7S1, EDL2, A0A251SCA8, BIM2, A0A251T0K4, anac042, LBD20, A0A251TKB1, A0A251TN20, A0A251TTH1, A0A251TTY4, A0A251TX44, A0A251TYM7, A0A251U0I2, A0A251U4J8, A0A251U548, A0A251U5A1, A0A251U5Y3, A0A251URD8, A0A251V4T3, A0A251V546
Mixed, incl. Transcription factor IBH1-like, and Helix-turn-helix motif: A0A251RKZ2, A0A251RNR0, A0A251S7S1, EDL2, A0A251SCA8, BIM2, A0A251T0K4, anac042, LBD20, A0A251TKB1, A0A251TN20, A0A251TTH1, A0A251TTY4, A0A251TX44, A0A251TYM7, A0A251U0I2, A0A251URD8, A0A251V4T3
Mixed, incl. Helix-turn-helix motif, and F-box protein EID1-like: A0A251RKZ2, A0A251RNR0, A0A251S7S1, EDL2, A0A251SCA8, BIM2, anac042, A0A251TTY4, A0A251TX44, A0A251TYM7
Mixed, incl. Transcription factor BIM1/2/3, and Regulation of floral organ abscission: A0A251SCA8, BIM2, A0A251TTY4, A0A251TX44, A0A251TYM7
Mixed, incl. SS18 family, and Growth-regulating factor: A0A251S2J4, A0A251S2R2, A0A251S436, A0A251SG98, A0A251SHT1, A0A251SJU9, A0A251SK13, A0A251SKK6, AN3, A0A251SP77, A0A251SZM6, A0A251T020, UBP15, A0A251T3M0, A0A251TA39, A0A251TF18, A0A251TFZ1, A0A251TGU5, A0A251U0Q9, A0A251U516, A0A251UDD1, A0A251UI58, A0A251UM70, A0A251UNI8, ARF2, A0A251UYG5, CYP78A6, A0A251V4P9, A0A251V8V9, A0A251V9F8, A0A251VBL1, A0A251VHK2, BB, A0A251VQL1
Mixed, incl. SS18 family, and Growth-regulating factor: A0A251SG98, A0A251SHT1, A0A251SJU9, AN3, A0A251SP77, UBP15, A0A251T3M0, A0A251TA39, A0A251TGU5, A0A251U0Q9, A0A251U516, A0A251UDD1, A0A251UI58, A0A251UM70, A0A251UNI8, ARF2, A0A251UYG5, CYP78A6, A0A251V8V9, A0A251VBL1, BB, A0A251VQL1
SS18 family, and Growth-regulating factor: A0A251TA39, A0A251TGU5, A0A251U0Q9, A0A251U516, A0A251UDD1, A0A251UI58, A0A251UM70, A0A251UNI8, A0A251V8V9, A0A251VBL1, A0A251VQL1
SS18 family, and QLQ: A0A251TGU5, A0A251U0Q9, A0A251U516, A0A251UDD1, A0A251V8V9, A0A251VBL1
